A KEGG organism pathway
Organism: Malania oleifera (Eukaryotes > Plants > Eudicots > Ximeniaceae)
The steps and any description are KEGG's general ones. This genome's genes are matched to them by orthology.

Reactions:
  Paragloboside => IV4Gala-nLc4-Cer. UDP-D-galactose + Paragloboside <=> UDP + IV4Gala-nLc4-Cer (R11375, EC 2.4.1.228). Catalysed by lactosylceramide 4-alpha-galactosyltransferase: 131144463, 131168022.

Name of this pathway: Glycosphingolipid biosynthesis - lacto and neolacto series - Malania oleifera
KEGG pathway mof00601
Class: Metabolism > Glycan biosynthesis and metabolism
